L-tryptophan biosynthesis in Streptomyces argyrophylli

Class: Amino-acid biosynthesis. Proteins placed by automatic annotation (unreviewed entries).

Sub-pathway: L-tryptophan from chorismate
Step 1 of 5: anthranilate synthase (EC 4.1.3.27). Genes: trpE (HKX69_25755, A0A6M4PNL8)
  chorismate + L-glutamine = anthranilate + pyruvate + L-glutamate + H(+) [RHEA:21732]
Step 2 of 5: anthranilate phosphoribosyltransferase (EC 2.4.2.18). Genes: trpD (HKX69_25210, A0A6M4PMI0)
  N-(5-phospho-beta-D-ribosyl)anthranilate + diphosphate = 5-phospho-alpha-D-ribose 1-diphosphate + anthranilate [RHEA:11768]
Step 3 of 5: phosphoribosylanthranilate isomerase (EC 5.3.1.24); 1-(5-phosphoribosyl)-5-[(5-phosphoribosylamino)methylideneamino]imidazole-4-carboxamide isomerase (EC 5.3.1.16). Genes: priA (HKX69_25715, A0A6M4PMU2)
  N-(5-phospho-beta-D-ribosyl)anthranilate = 1-(2-carboxyphenylamino)-1-deoxy-D-ribulose 5-phosphate [RHEA:21540]
  1-(5-phospho-beta-D-ribosyl)-5-[(5-phospho-beta-D-ribosylamino)methylideneamino]imidazole-4-carboxamide = 5-[(5-phospho-1-deoxy-D-ribulos-1-ylimino)methylamino]-1-(5-phospho-beta-D-ribosyl)imidazole-4-carboxamide [RHEA:15469]
Step 4 of 5: indole-3-glycerol-phosphate synthase (EC 4.1.1.48). Genes: trpC (HKX69_25775, A0A6M4PMV5)
  1-(2-carboxyphenylamino)-1-deoxy-D-ribulose 5-phosphate + H(+) = (1S,2R)-1-C-(indol-3-yl)glycerol 3-phosphate + CO2 + H2O [RHEA:23476]
Step 5 of 5: tryptophan synthase (EC 4.2.1.20). Genes: trpA (HKX69_25790, A0A6M4PMU9), trpB (HKX69_25785, A0A6M4PP94)
  (1S,2R)-1-C-(indol-3-yl)glycerol 3-phosphate + L-serine = D-glyceraldehyde 3-phosphate + L-tryptophan + H2O [RHEA:10532]
